Carbohydrate-active enzymes of one genome, by CAZy family (locus or protein name [GenBank protein]).
Glycoside Hydrolases (GH) in 88 proteins; GlycosylTransferases (GT) in 41 proteins; Polysaccharide Lyases (PL) in 4 proteins; Carbohydrate Esterases (CE) in 2 proteins; Carbohydrate-Binding Modules (CBM) in 17 proteins

GH1
  ACDF64_16215 [XIG43405.1]
  ACDF64_13060 [XIG42829.1]
  ACDF64_06135 [XIG44928.1]
  ACDF64_13905 [XIG42983.1]
  ACDF64_09875 [XIG42227.1]
  ACDF64_08650 [XIG45401.1]
  ACDF64_14330 [XIG43063.1]
GH2
  ACDF64_03250 [XIG44378.1]
  ACDF64_07055 [XIG45098.1]
  ACDF64_13915 [XIG42985.1]
  ACDF64_14300 [XIG43057.1]
GH3
  ACDF64_04045 [XIG44532.1]
  ACDF64_09815 [XIG42215.1]
  ACDF64_14395 [XIG43074.1]
  ACDF64_05215 [XIG44751.1]
  ACDF64_14255 [XIG43049.1]
  ACDF64_14440 [XIG43083.1]
  ACDF64_09745 [XIG42201.1]
  ACDF64_13895 [XIG42981.1]
  ACDF64_08585 [XIG45389.1]
  ACDF64_00760 [XIG43900.1]
  ACDF64_08590 [XIG45390.1]
  ACDF64_09805 [XIG42213.1]
GH5
  ACDF64_13540 [XIG42918.1]
GH5+CBM2
  ACDF64_05365 [XIG44781.1]
GH6
  ACDF64_10140 [XIG42277.1]
GH10
  ACDF64_00290 [XIG43813.1]
GH13
  ACDF64_16240 [XIG43410.1]
  ACDF64_06370 [XIG44969.1]
  ACDF64_06965 [XIG45082.1]
  ACDF64_15950 (GlgX) [XIG43352.1]
  ACDF64_06985 [XIG45086.1]
  ACDF64_06175 (TreY) [XIG44936.1]
  ACDF64_15965 [XIG43355.1]
GH13+GH13
  ACDF64_06700 (PulA) [XIG45031.1]
GH16
  ACDF64_05160 [XIG44740.1]
GH20
  ACDF64_00710 [XIG43891.1]
GH31
  ACDF64_09750 (YicI) [XIG42202.1]
GH32+CBM38+CBM38
  ACDF64_14220 [XIG43042.1]
GH35
  ACDF64_00695 [XIG43888.1]
  ACDF64_09625 [XIG42177.1]
  ACDF64_02455 [XIG44222.1]
GH36
  ACDF64_07065 [XIG45100.1]
  ACDF64_03275 [XIG44383.1]
GH38
  ACDF64_05025 [XIG44714.1]
GH42
  ACDF64_07375 [XIG45159.1]
  ACDF64_08830 [XIG45437.1]
  ACDF64_09755 [XIG42203.1]
  ACDF64_08810 [XIG45433.1]
  ACDF64_09695 [XIG42191.1]
GH43
  ACDF64_08515 [XIG45375.1]
  ACDF64_14320 [XIG43061.1]
  ACDF64_08670 [XIG45405.1]
  ACDF64_08495 [XIG45371.1]
  ACDF64_09900 [XIG42232.1]
  ACDF64_13890 [XIG42980.1]
  ACDF64_08500 [XIG45372.1]
  ACDF64_09385 [XIG42132.1]
  ACDF64_08490 [XIG45370.1]
GH43+CBM13+CBM13
  ACDF64_08485 [XIG45369.1]
GH43+CBM91
  ACDF64_13935 [XIG42989.1]
  ACDF64_09800 [XIG42212.1]
GH43+CBMnc
  ACDF64_17030 [XIG43548.1]
GH51
  ACDF64_09285 [XIG42113.1]
  ACDF64_09895 [XIG42231.1]
GH53+CBM61
  ACDF64_02460 [XIG44223.1]
GH55
  ACDF64_05810 [XIG44868.1]
GH65
  ACDF64_04960 [XIG44702.1]
  ACDF64_12745 [XIG42766.1]
GH74+CBM5+CBM5
  ACDF64_12740 [XIG42765.1]
GH78
  ACDF64_14435 [XIG43082.1]
  ACDF64_14400 [XIG43075.1]
  ACDF64_08660 [XIG45403.1]
  ACDF64_13885 [XIG42979.1]
  ACDF64_14335 [XIG43064.1]
  ACDF64_08635 [XIG45398.1]
GH87
  ACDF64_15520 [XIG43279.1]
GH92+GT4
  ACDF64_02770 [XIG44284.1]
GH95
  ACDF64_09760 [XIG42204.1]
GH113
  ACDF64_03245 [XIG44377.1]
GH127
  ACDF64_02510 [XIG44233.1]
GH159
  ACDF64_09600 [XIG42172.1]
GHnc
  ACDF64_08295 [XIG45332.1]
  ACDF64_07350 [XIG45506.1]
GT1
  ACDF64_09315 [XIG42119.1]
  ACDF64_06460 [XIG44985.1]
GT2
  ACDF64_10125 [XIG42274.1]
  ACDF64_14135 [XIG43026.1]
  ACDF64_16930 [XIG45576.1]
  ACDF64_12150 [XIG42657.1]
  ACDF64_06465 [XIG44986.1]
  ACDF64_05910 [XIG44888.1]
  ACDF64_10940 [XIG42427.1]
  ACDF64_16940 [XIG45577.1]
  ACDF64_10960 [XIG42431.1]
  ACDF64_10825 [XIG42405.1]
  ACDF64_10865 [XIG42412.1]
GT4
  ACDF64_10810 [XIG42403.1]
  ACDF64_02140 [XIG44164.1]
  ACDF64_02125 [XIG44161.1]
  ACDF64_12180 [XIG42663.1]
  ACDF64_13325 [XIG42880.1]
  ACDF64_06450 [XIG44983.1]
  ACDF64_06440 [XIG44981.1]
  ACDF64_18140 [XIG43755.1]
  ACDF64_10250 (fragment) [XIG42297.1]
  ACDF64_10275 (fragment) [XIG42302.1]
  ACDF64_14545 [XIG43098.1]
  ACDF64_10260 [XIG42299.1]
  ACDF64_13205 [XIG42856.1]
  ACDF64_10265 [XIG42300.1]
  ACDF64_13300 (GlgA) [XIG42875.1]
GT20
  ACDF64_16620 [XIG43475.1]
GT28
  ACDF64_14930 (MurG) [XIG43168.1]
GT35
  ACDF64_15960 (GlgP) [XIG43354.1]
GT39
  ACDF64_18010 [XIG43730.1]
GT51
  ACDF64_10355 [XIG42316.1]
GT94
  ACDF64_06495 [XIG44992.1]
GT119
  ACDF64_04940 [XIG45494.1]
  ACDF64_14935 (fragment) [XIG43169.1]
GT128
  ACDF64_06420 [XIG44978.1]
GTnc
  ACDF64_10965 [XIG42432.1]
  ACDF64_10835 [XIG42407.1]
  ACDF64_11020 [XIG42443.1]
PL11
  ACDF64_03415 [XIG44409.1]
  ACDF64_07860 [XIG45252.1]
PLnc
  ACDF64_02150 [XIG44166.1]
CE7
  ACDF64_05270 [XIG44762.1]
CE9
  ACDF64_00715 [XIG43892.1]
CBM2
  ACDF64_03100 [XIG44349.1]
CBM5+CBM5
  ACDF64_16590 [XIG43469.1]
CBM6
  ACDF64_01640 [XIG44069.1]
CBM48+GH13
  ACDF64_06170 (TreZ) [XIG44935.1]
  ACDF64_06180 (GlgX) [XIG44937.1]
  ACDF64_15970 (GlgB) [XIG43356.1]
CBM50
  ACDF64_12435 [XIG42713.1]
CBM50+CBM50+GH184
  ACDF64_14995 [XIG43180.1]
CBM107+PL9
  ACDF64_07890 [XIG45258.1]

Together, these records describe Agromyces sp. MMS24-JH15.